Organism: Streptomyces sporangiiformans. Proteins placed by automatic annotation (unreviewed entries).

Sub-pathway: glycine from L-serine
Step 1 of 1: glycine hydroxymethyltransferase (EC 2.1.2.1). Genes: glyA (FGD71_045130, A0A505CW00), glyA (FGD71_033390, A0A505D199), glyA (FGD71_012950, A0A505DND4), glyA (FGD71_005870, A0A505DP72)
  (6R)-5,10-methylene-5,6,7,8-tetrahydrofolate + glycine + H2O = (6S)-5,6,7,8-tetrahydrofolate + L-serine [RHEA:15481]

Pathway: glycine biosynthesis (amino-acid biosynthesis) in Streptomyces sporangiiformans.
